Organism: Medicago truncatula
Source: MapMan bin assignment (PLAZA 5.0)

Genes assigned to this bin (1):
- Medtr7g109340

MapMan bin: Protein homeostasis > protein quality control > ER Quality Control (ERQC) machinery > BiP chaperone system > ERdj3B-BiP-SDF2 chaperone complex > co-chaperone component ERdj3a
Identifier: 19.1.1.2.1.2
Parent bin: Protein homeostasis > protein quality control > ER Quality Control (ERQC) machinery > BiP chaperone system > ERdj3B-BiP-SDF2 chaperone complex
